Thiamine metabolism in Bacteroides finegoldii ERR1022319
Subsystem of AGORA2 Bacteroides finegoldii ERR1022319, a genome-scale metabolic model of Bacteroides finegoldii ERR1022319, version 2.01. It holds 8 reactions and 8 genes.

1. 4-amino-5-hydroxymethyl-2-methylpyrimidine synthetase
   5-amino-1-(5-phospho-D-ribosyl)imidazole + Water -> 4-Amino-5-hydroxymethyl-2-methylpyrimidine + glycolaldehyde + 0.5 O2 + hydrogenphosphate  (cytosol)
   Genes: ERR1022319.contigs.RAST.CDS.1441

2. hydroxymethylpyrimidine kinase (ATP), EC 2.7.1.49
   4-Amino-5-hydroxymethyl-2-methylpyrimidine + ATP -> 4-Amino-2-methyl-5-phosphomethylpyrimidine + ADP + proton  (cytosol)
   Genes: ERR1022319.contigs.RAST.CDS.1045

3. phosphomethylpyrimidine kinase, EC 2.7.4.7
   4-Amino-2-methyl-5-phosphomethylpyrimidine + ATP -> 2-Methyl-4-amino-5-hydroxymethylpyrimidine diphosphate + ADP  (cytosol)
   Genes: ERR1022319.contigs.RAST.CDS.1045

4. thiamine-phosphate diphosphorylase, EC 2.5.1.3
   2-Methyl-4-amino-5-hydroxymethylpyrimidine diphosphate + 4-Methyl-5-(2-phosphoethyl)-thiazole + proton -> Diphosphate + Thiamin monophosphate  (cytosol)
   Genes: ERR1022319.contigs.RAST.CDS.1439

5. thiamine-phosphate kinase, EC 2.7.4.16
   ATP + Thiamin monophosphate -> ADP + Thiamine diphosphate  (cytosol)
   Genes: ERR1022319.contigs.RAST.CDS.334

6. 4-amino-2-methyl-5-phosphomethylpyrimidine synthetase
   5-amino-1-(5-phospho-D-ribosyl)imidazole + Water + Nicotinamide adenine dinucleotide -> 4-Amino-2-methyl-5-phosphomethylpyrimidine + 2 Formate + 3 proton + Nicotinamide adenine dinucleotide - reduced  (cytosol)

7. thiazole phosphate synthesis
   ATP + L-cysteine + 1-deoxy-D-xylulose 5-phosphate + L-tyrosine -> 4-Hydroxy-benzyl alcohol + 4-Methyl-5-(2-phosphoethyl)-thiazole + L-alanine + AMP + Carbon dioxide + Water + proton + Diphosphate  (cytosol)
   Genes: unknown genes and ERR1022319.contigs.RAST.CDS.1438 and ERR1022319.contigs.RAST.CDS.1443 and ERR1022319.contigs.RAST.CDS.1440 and unknown gene

8. Thiamin Pyrophosphokinase (Ec 2.7.6.2)
   ATP + Thiamin -> AMP + proton + Thiamine diphosphate  (cytosol)
   Genes: ERR1022319.contigs.RAST.CDS.2411

Genes: ERR1022319.contigs.RAST.CDS.1441, ERR1022319.contigs.RAST.CDS.1045, ERR1022319.contigs.RAST.CDS.1438, ERR1022319.contigs.RAST.CDS.1443, ERR1022319.contigs.RAST.CDS.1440, ERR1022319.contigs.RAST.CDS.2411, ERR1022319.contigs.RAST.CDS.334, ERR1022319.contigs.RAST.CDS.1439